Tetrahydrofolate biosynthesis in Chengkuizengella marina

Class: Cofactor biosynthesis. Proteins placed by automatic annotation (unreviewed entries).

Sub-pathway: 2-amino-4-hydroxy-6-hydroxymethyl-7,8-dihydropteridine diphosphate from 7,8-dihydroneopterin triphosphate
Step 3 of 4: dihydroneopterin aldolase (EC 4.1.2.25). Genes: folB (ERL59_17955, A0A6N9Q7K8)
  7,8-dihydroneopterin = 6-hydroxymethyl-7,8-dihydropterin + glycolaldehyde [RHEA:10540]
Step 4 of 4: 2-amino-4-hydroxy-6-hydroxymethyldihydropteridine diphosphokinase (EC 2.7.6.3). Genes: folK (ERL59_17960, A0A6N9Q7Q9)
  6-hydroxymethyl-7,8-dihydropterin + ATP = (7,8-dihydropterin-6-yl)methyl diphosphate + AMP + H(+) [RHEA:11412]

Sub-pathway: 7,8-dihydrofolate from 2-amino-4-hydroxy-6-hydroxymethyl-7,8-dihydropteridine diphosphate and 4-aminobenzoate
Step 1 of 2: dihydropteroate synthase (EC 2.5.1.15). Genes: folP (ERL59_17950, A0A6N9Q7J1)
  (7,8-dihydropterin-6-yl)methyl diphosphate + 4-aminobenzoate = 7,8-dihydropteroate + diphosphate [RHEA:19949]

Sub-pathway: 5,6,7,8-tetrahydrofolate from 7,8-dihydrofolate
Step 1 of 1: dihydrofolate reductase (EC 1.5.1.3). Genes: ERL59_03410 (A0A6N9PYG5)
  (6S)-5,6,7,8-tetrahydrofolate + NADP(+) = 7,8-dihydrofolate + NADPH + H(+) [RHEA:15009]
